Organism: Fictibacillus macauensis ZFHKF-1. Proteins placed by automatic annotation (unreviewed entries).

Sub-pathway: (4-hydroxyphenyl)pyruvate from prephenate (NAD(+) route)
Step 1 of 1: prephenate dehydrogenase (EC 1.3.1.12). Genes: A374_04394 (I8UIX6)
  prephenate + NAD(+) = 3-(4-hydroxyphenyl)pyruvate + CO2 + NADH [RHEA:13869]

Pathway: L-tyrosine biosynthesis (amino-acid biosynthesis) in Fictibacillus macauensis ZFHKF-1.
